Organism: Cryobacterium ruanii. Proteins placed by automatic annotation (unreviewed entries).

Sub-pathway: AMP from ADP
Step 1 of 1: adenylate kinase (EC 2.7.4.3). Genes: adk (E3T47_06885, A0A4R9AP70)
  AMP + ATP = 2 ADP [RHEA:12973]

Sub-pathway: AMP from adenine
Step 1 of 1: adenine phosphoribosyltransferase (EC 2.4.2.7). Genes: apt (E3T47_10460, A0A4R9AM33)
  AMP + diphosphate = 5-phospho-alpha-D-ribose 1-diphosphate + adenine [RHEA:16609]

Pathway: AMP biosynthesis via salvage pathway (purine metabolism) in Cryobacterium ruanii.
